Pathway: Ubiquinone and other terpenoid-quinone biosynthesis - Aurantiacibacter gangjinensis
KEGG pathway egn00130
Organism: Aurantiacibacter gangjinensis (Prokaryotes > Bacteria > Alphaproteobacteria > Aurantiacibacter)
Projected from a reference pathway through KEGG orthologs, so not all of it need apply to this organism.
Class: Metabolism > Metabolism of cofactors and vitamins

Ubiquinone (UQ), also called coenzyme Q, and plastoquinone (PQ) are electron carriers in oxidative phosphorylation and photosynthesis, respectively. The quinoid nucleus of ubiquinone is derived from the shikimate pathway; 4-hydroxybenzoate is directly formed from chorismate in bacteria, while it can be formed from either chorismate or tyrosine in yeast. The following biosynthesis of terpenoid moiety involves reactions of prenylation, decarboxylation, and three hydroxylations alternating with three methylations. The order of these reactions are somewhat different between bacteria and yeast. Phylloquinone (vitamin K1), menaquinone (vitamin K2), and tocopherol (vitamin E) are fat-soluble vitamins. Phylloquinone is a compound present in all photosynthetic plants serving as a cofactor for photosystem I-mediated electron transport. Menaquinone is an obligatory component of the electron-transfer pathway in bacteria.

## Ubiquinone biosynthesis, prokaryotes, chorismate (+ polyprenyl-PP) => ubiquinol (module M00117, partly present)
(1) Chorismate <=> 4-Hydroxybenzoate. Reaction R01302. No gene is listed for this step.
(2) 4-Hydroxybenzoate + all-trans-Polyprenyl diphosphate => 4-Hydroxy-3-polyprenylbenzoate. all-trans-Polyprenyl diphosphate + 4-Hydroxybenzoate <=> 4-Hydroxy-3-polyprenylbenzoate + Diphosphate (R05000, EC 2.5.1.39). Catalysed by 4-hydroxybenzoate polyprenyltransferase: BMF35_a1403.
(3) 4-Hydroxy-3-polyprenylbenzoate => 2-Polyprenylphenol. Reaction R04985. No gene is listed for this step.
(4) 2-Polyprenylphenol => 2-Polyprenyl-6-hydroxyphenol. Reaction R08768. No gene is listed for this step.
(5) 2-Polyprenyl-6-hydroxyphenol => 2-Polyprenyl-6-methoxyphenol. 2-Polyprenyl-6-hydroxyphenol + S-Adenosyl-L-methionine <=> 2-Polyprenyl-6-methoxyphenol + S-Adenosyl-L-homocysteine (R08769, EC 2.1.1.222). Catalysed by 2-polyprenyl-6-hydroxyphenyl methylase / 3-demethylubiquinone-9 3-methyltransferase: BMF35_a0354.
(6) 2-Polyprenyl-6-methoxyphenol => 2-Methoxy-6-all-trans-polyprenyl-1,4-benzoquinol. 2-Polyprenyl-6-methoxyphenol + Oxygen <=> 2-Methoxy-6-all-trans-polyprenyl-1,4-benzoquinol + H2O (R12658, EC 1.14.13.-). Catalysed by 2-octaprenyl-6-methoxyphenol hydroxylase: BMF35_a1324.
(7) 2-Methoxy-6-all-trans-polyprenyl-1,4-benzoquinol => 5-Methoxy-2-methyl-3-(all-trans-polyprenyl)benzene-1,4-diol. S-Adenosyl-L-methionine + 2-Methoxy-6-all-trans-polyprenyl-1,4-benzoquinol <=> S-Adenosyl-L-homocysteine + 5-Methoxy-2-methyl-3-(all-trans-polyprenyl)benzene-1,4-diol (R09737, EC 2.1.1.201). Catalysed by demethylmenaquinone methyltransferase / 2-methoxy-6-polyprenyl-1,4-benzoquinol methylase: BMF35_b0004.
(8) 5-Methoxy-2-methyl-3-(all-trans-polyprenyl)benzene-1,4-diol => 3-Demethylubiquinol. 5-Methoxy-2-methyl-3-(all-trans-polyprenyl)benzene-1,4-diol + Reduced acceptor + Oxygen <=> 3-Demethylubiquinol + Acceptor + H2O (R12067, EC 1.14.99.60). Catalysed by 3-demethoxyubiquinol 3-hydroxylase: BMF35_a0731.
(9) 3-Demethylubiquinol => Ubiquinol. S-Adenosyl-L-methionine + 3-Demethylubiquinol <=> S-Adenosyl-L-homocysteine + Ubiquinol (R12657, EC 2.1.1.64). Catalysed by 2-polyprenyl-6-hydroxyphenyl methylase / 3-demethylubiquinone-9 3-methyltransferase: BMF35_a0354.

## Further reactions
* Demethylmenaquinol => Menaquinol. Demethylmenaquinol + S-Adenosyl-L-methionine <=> Menaquinol + S-Adenosyl-L-homocysteine (R09736, EC 2.1.1.163). Catalysed by demethylmenaquinone methyltransferase / 2-methoxy-6-polyprenyl-1,4-benzoquinol methylase: BMF35_b0004.
* Links 2-Polyprenyl-3-methyl-6-methoxy-1,4-benzoquinone and 2-Polyprenyl-3-methyl-5-hydroxy-6-methoxy-1,4-benzoquinone. 2-Polyprenyl-3-methyl-6-methoxy-1,4-benzoquinone + Reduced acceptor + Oxygen <=> 2-Polyprenyl-3-methyl-5-hydroxy-6-methoxy-1,4-benzoquinone + Acceptor + H2O (R08775, EC 1.14.13.-). Catalysed by 3-demethoxyubiquinol 3-hydroxylase: BMF35_a0731.
* 3-(4-Hydroxyphenyl)pyruvate => Homogentisate. 3-(4-Hydroxyphenyl)pyruvate + Oxygen <=> Homogentisate + CO2 (R02521, EC 1.13.11.27). Catalysed by 4-hydroxyphenylpyruvate dioxygenase: BMF35_a1965.
* 2-Polyprenyl-6-methoxyphenol + Oxygen <=> 2-Polyprenyl-6-methoxy-1,4-benzoquinone + H2O (R08773, EC 1.14.13.-). Catalysed by 2-octaprenyl-6-methoxyphenol hydroxylase: BMF35_a1324.
* 2-Polyprenyl-6-methoxy-1,4-benzoquinone + S-Adenosyl-L-methionine <=> 2-Polyprenyl-3-methyl-6-methoxy-1,4-benzoquinone + S-Adenosyl-L-homocysteine (R08774). Catalysed by demethylmenaquinone methyltransferase / 2-methoxy-6-polyprenyl-1,4-benzoquinol methylase: BMF35_b0004.
